Clusters of the STRING functional association network
Organism: Citrus sinensis

7S RNA binding: A0A067EBN2, A0A067EES3, A0A067FYI4, A0A067G9R7, A0A067H3A3
RelA/SpoT, and dTTP diphosphatase activity: A0A067EY21, A0A067FFT4, A0A067FXV5, A0A067HC88, A0A067HGG6
Mixed, incl. Deoxyribonucleotide biosynthetic process, and De novo CTP biosynthetic process: A0A067DRF9, A0A067DWG7, A0A067E0A7, A0A067E213, A0A067EHI6, A0A067EIR0, A0A067EJI5, A0A067ETL2, A0A067EWY5, A0A067FBR7, A0A067FC04, A0A067FGC0, A0A067FKJ2, A0A067FT42, A0A067G9I3, A0A067GHM5, A0A067GT29, A0A067GY38, A0A067H2W6, A0A067H5G1, A0A067HA24
Mixed, incl. 2-deoxyribonucleotide biosynthetic process, and DNA synthesis: A0A067DRF9, A0A067E0A7, A0A067E213, A0A067EIR0, A0A067ETL2, A0A067EWY5, A0A067FGC0, A0A067G9I3, A0A067GHM5, A0A067GT29, A0A067GY38, A0A067H2W6, A0A067H5G1, A0A067HA24
Deoxyribonucleoside monophosphate biosynthetic process, and dTDP metabolic process: A0A067E0A7, A0A067E213, A0A067ETL2, A0A067EWY5, A0A067FGC0, A0A067GT29, A0A067GY38, A0A067HA24
De novo CTP biosynthetic process, and AAA domain: A0A067DWG7, A0A067EHI6, A0A067EJI5, A0A067FBR7, A0A067FC04, A0A067FKJ2, A0A067FT42
Mixed, incl. Adenine salvage, and Amidohydrolase family: A0A067DWQ3, A0A067E3Q9, A0A067EGG3, A0A067F240, A0A067GWP1, A0A067H1T2
Riboflavin metabolic process, and Adenosine deaminase activity: A0A067D5E2, A0A067DEI6, A0A067DG28, A0A067DUR1, A0A067E4L8, A0A067E507, A0A067EEP0, A0A067EET7, A0A067EII9, A0A067EQT7, A0A067ES35, A0A067ET37, A0A067F3I0, A0A067F4S1, A0A067FEM3, A0A067FPZ2, A0A067FRI7, A0A067FS39, A0A067FUZ0, A0A067FXN3, A0A067FY52, A0A067G007, A0A067G099, A0A067G371, A0A067G3U8, A0A067G4S8, A0A067G8K8, A0A067G9G8, A0A067GKA5, A0A067H593, A0A067H5E0
Riboflavin metabolic process, and Adenosine deaminase activity: A0A067D5E2, A0A067DEI6, A0A067DG28, A0A067E4L8, A0A067E507, A0A067EEP0, A0A067EET7, A0A067EII9, A0A067EQT7, A0A067ES35, A0A067ET37, A0A067F3I0, A0A067FEM3, A0A067FPZ2, A0A067FRI7, A0A067FUZ0, A0A067FY52, A0A067G007, A0A067G3U8, A0A067G4S8, A0A067G8K8, A0A067G9G8, A0A067GKA5, A0A067H593, A0A067H5E0
Adenosine deaminase activity, and Pyrimidine catabolism: A0A067D5E2, A0A067DG28, A0A067E507, A0A067EEP0, A0A067EQT7, A0A067FEM3, A0A067FPZ2, A0A067FRI7, A0A067FUZ0, A0A067G4S8, A0A067G8K8, A0A067H593
Adenosine deaminase activity: A0A067DG28, A0A067EQT7, A0A067FEM3, A0A067FPZ2, A0A067H593
Riboflavin metabolic process: A0A067DEI6, A0A067E4L8, A0A067EET7, A0A067EII9, A0A067ES35, A0A067F3I0, A0A067FY52, A0A067G007, A0A067G9G8, A0A067GKA5, A0A067H5E0
GTP cyclohydrolase II, and Diaminohydroxyphosphoribosylaminopyrimidine deaminase activity: A0A067E4L8, A0A067EET7, A0A067ES35, A0A067F3I0, A0A067G007, A0A067H5E0
5-amino-6-(5-phosphoribitylamino)uracil phosphatase activity, and ATP synthase subunit alpha, N-terminal domain-like superfamily: A0A067DEI6, A0A067EII9, A0A067FY52, A0A067G9G8, A0A067GKA5
5-deoxynucleotidase activity, and Haloacid dehalogenase-like hydrolase: A0A067DUR1, A0A067F4S1, A0A067FS39, A0A067FXN3, A0A067G099
Mixed, incl. O-methyltransferase, and GBF-interacting protein 1: A0A067D6P8, A0A067DE56, A0A067DFJ1, A0A067DQF8, A0A067DR92, A0A067DT47, A0A067E6Y8, A0A067EJ63, A0A067EVY6, A0A067EW96, A0A067EZD6, A0A067F2E8, A0A067FBE6, A0A067FFE6, A0A067FIZ7, A0A067FRN6, A0A067FS58, A0A067FVP2, A0A067FYV8, A0A067HDX4
Mixed, incl. Cell-cell adhesion via plasma-membrane adhesion molecules, and UMP salvage: A0A067D6P8, A0A067DE56, A0A067DR92, A0A067DT47, A0A067EJ63, A0A067EW96, A0A067EZD6, A0A067FBE6, A0A067FFE6, A0A067FIZ7, A0A067FRN6, A0A067FS58, A0A067FVP2, A0A067HDX4
Mixed, incl. Cell-cell adhesion via plasma-membrane adhesion molecules, and Uracil salvage: A0A067DE56, A0A067EJ63, A0A067EW96, A0A067FBE6, A0A067FS58, A0A067HDX4
Pyridine nucleotide metabolic process, and Sir2 family: A0A067D8K7, A0A067DB22, A0A067EAK5, A0A067ECG6, A0A067EEH0, A0A067EJB7, A0A067EUD5, A0A067EZH7, A0A067F3J0, A0A067F6J4, A0A067F7D5, A0A067F8T0, A0A067F8T6, A0A067FBG4, A0A067FCB8, A0A067FDG0, A0A067FNH0, A0A067GDC2, A0A067GHV7, A0A067GL04, A0A067GP64, A0A067GV87, A0A067HFU1
Nicotinamide nucleotide metabolic process, and Sir2 family: A0A067D8K7, A0A067DB22, A0A067EAK5, A0A067EEH0, A0A067EUD5, A0A067F3J0, A0A067F6J4, A0A067F7D5, A0A067F8T0, A0A067F8T6, A0A067FDG0, A0A067FNH0, A0A067GDC2, A0A067GHV7, A0A067GL04, A0A067GP64, A0A067GV87
NAD kinase, and NAD+ diphosphatase activity: A0A067EEH0, A0A067F3J0, A0A067FDG0, A0A067GDC2, A0A067GL04, A0A067GP64
Nicotinate phosphoribosyltransferase-like, C-terminal, and Pyridine nucleotide biosynthesis: A0A067DB22, A0A067F7D5, A0A067FNH0, A0A067GHV7, A0A067GV87
Mixed, incl. Protein repair, and Peroxiredoxin activity: A0A067D4Q6, A0A067DI29, A0A067DL13, A0A067E297, A0A067E2Z9, A0A067E561, A0A067E7S3, A0A067E8B8, A0A067E8L9, A0A067EBC9, A0A067EFR3, A0A067ERM7, A0A067ES20, A0A067ETH7, A0A067ETU0, A0A067F0W9, A0A067F777, A0A067F9X1, A0A067FC21, A0A067FD32, A0A067FJN7, A0A067FN26, A0A067FTC0, A0A067FU27, A0A067FXK7, A0A067FY25, A0A067FZN4, A0A067G127, A0A067G3A3, A0A067G4Z9, A0A067G5C3, A0A067G6W4, A0A067G7P8, A0A067GA30, A0A067GC82, A0A067GEE4, A0A067GFW3, A0A067GP16, A0A067GPK3, A0A067GSY6, A0A067GU65, A0A067GV33, A0A067GVB8, A0A067GVY6, A0A067GZD0, A0A067H1E8, A0A067H221, A0A067H782
Protein repair, and Peroxiredoxin activity: A0A067D4Q6, A0A067DI29, A0A067DL13, A0A067E297, A0A067E2Z9, A0A067E561, A0A067E7S3, A0A067EBC9, A0A067EFR3, A0A067ERM7, A0A067ES20, A0A067ETH7, A0A067ETU0, A0A067F0W9, A0A067F777, A0A067F9X1, A0A067FC21, A0A067FD32, A0A067FJN7, A0A067FN26, A0A067FTC0, A0A067FU27, A0A067FXK7, A0A067FY25, A0A067FZN4, A0A067G127, A0A067G3A3, A0A067G4Z9, A0A067G5C3, A0A067G6W4, A0A067G7P8, A0A067GA30, A0A067GC82, A0A067GP16, A0A067GPK3, A0A067GSY6, A0A067GV33, A0A067GVY6, A0A067GZD0, A0A067H1E8, A0A067H221, A0A067H782
Protein repair, and Peroxiredoxin activity: A0A067D4Q6, A0A067DL13, A0A067E297, A0A067E2Z9, A0A067E561, A0A067E7S3, A0A067EBC9, A0A067EFR3, A0A067ERM7, A0A067ETH7, A0A067ETU0, A0A067F0W9, A0A067F777, A0A067F9X1, A0A067FC21, A0A067FD32, A0A067FJN7, A0A067FN26, A0A067FTC0, A0A067FU27, A0A067FXK7, A0A067FY25, A0A067FZN4, A0A067G127, A0A067G3A3, A0A067G4Z9, A0A067G5C3, A0A067G6W4, A0A067G7P8, A0A067GC82, A0A067GPK3, A0A067GSY6, A0A067GV33, A0A067GVY6, A0A067H221, A0A067H782
Oxidoreductase activity, acting on a sulfur group of donors, disulfide as acceptor, and Peroxiredoxin activity: A0A067D4Q6, A0A067DL13, A0A067E297, A0A067E2Z9, A0A067E561, A0A067EBC9, A0A067EFR3, A0A067ERM7, A0A067ETH7, A0A067ETU0, A0A067F0W9, A0A067F777, A0A067FC21, A0A067FD32, A0A067FJN7, A0A067FN26, A0A067FTC0, A0A067FXK7, A0A067FY25, A0A067G127, A0A067G3A3, A0A067G4Z9, A0A067G5C3, A0A067G6W4, A0A067G7P8, A0A067GC82, A0A067GPK3, A0A067GVY6, A0A067H221, A0A067H782
Peroxiredoxin activity, and Oxidoreductase activity, acting on a sulfur group of donors, disulfide as acceptor: A0A067D4Q6, A0A067DL13, A0A067E297, A0A067E2Z9, A0A067E561, A0A067EBC9, A0A067EFR3, A0A067ETH7, A0A067F777, A0A067FC21, A0A067FD32, A0A067FN26, A0A067FTC0, A0A067FXK7, A0A067FY25, A0A067G3A3, A0A067G4Z9, A0A067G5C3, A0A067G6W4, A0A067G7P8, A0A067GC82, A0A067GPK3, A0A067H221, A0A067H782
Mixed, incl. Peroxiredoxin activity, and Sulfiredoxin activity: A0A067DL13, A0A067E297, A0A067E2Z9, A0A067E561, A0A067EBC9, A0A067ETH7, A0A067FC21, A0A067FD32, A0A067FN26, A0A067FTC0, A0A067FXK7, A0A067FY25, A0A067G3A3, A0A067G4Z9, A0A067G5C3, A0A067G7P8, A0A067GPK3
Peroxiredoxin activity, and Sulfiredoxin activity: A0A067DL13, A0A067E297, A0A067E2Z9, A0A067EBC9, A0A067FD32, A0A067FTC0, A0A067FXK7, A0A067G3A3, A0A067G4Z9, A0A067GPK3
Mixed, incl. Pyridine nucleotide-disulphide oxidoreductase, class-II, active site, and Alkyl hydroperoxide reductase subunit C/ Thiol specific antioxidant: A0A067E2Z9, A0A067EBC9, A0A067FD32, A0A067G3A3, A0A067G4Z9
Oxidoreductase activity, acting on a sulfur group of donors, disulfide as acceptor: A0A067D4Q6, A0A067EFR3, A0A067F777, A0A067G6W4, A0A067GC82, A0A067H221, A0A067H782
ResB-like domain, and Cytochrome b6f complex assembly: A0A067E8B8, A0A067E8L9, A0A067GEE4, A0A067GFW3, A0A067GU65, A0A067GVB8
Mixed, incl. Protein disulfide isomerase activity, and Calreticulin/calnexin: A0A067DCR6, A0A067DI79, A0A067DPH4, A0A067DQP9, A0A067DSB9, A0A067DT40, A0A067DW16, A0A067EFQ3, A0A067EGQ5, A0A067EQF3, A0A067EQF8, A0A067EQV8, A0A067ERS7, A0A067ESM8, A0A067F0I4, A0A067F2E4, A0A067F7U6, A0A067FAC8, A0A067FUF6, A0A067G0M3, A0A067GAE0, A0A067GD47, A0A067GJ96, A0A067GPS1, A0A067GQ30, A0A067GYQ8, A0A067GZ61, A0A067GZN6, A0A067H749, A0A067H836, A0A067HG89
Protein disulfide isomerase activity, and Calreticulin/calnexin: A0A067DCR6, A0A067DI79, A0A067DPH4, A0A067DSB9, A0A067DT40, A0A067DW16, A0A067EGQ5, A0A067EQF3, A0A067EQF8, A0A067EQV8, A0A067ESM8, A0A067F2E4, A0A067F7U6, A0A067FAC8, A0A067G0M3, A0A067GAE0, A0A067GD47, A0A067GJ96, A0A067GPS1, A0A067GQ30, A0A067GYQ8, A0A067GZ61, A0A067GZN6, A0A067H836, A0A067HG89
Endoplasmic reticulum lumen, and ERO1-like superfamily: A0A067DI79, A0A067DT40, A0A067DW16, A0A067EGQ5, A0A067EQF8, A0A067EQV8, A0A067ESM8, A0A067F2E4, A0A067F7U6, A0A067FAC8, A0A067G0M3, A0A067GAE0, A0A067GD47, A0A067GJ96, A0A067GPS1, A0A067GQ30, A0A067GYQ8, A0A067GZ61, A0A067H836, A0A067HG89
Calreticulin/calnexin, and Endoplasmic reticulum chaperone complex: A0A067DI79, A0A067DW16, A0A067EGQ5, A0A067EQV8, A0A067F2E4, A0A067FAC8, A0A067GAE0, A0A067GD47, A0A067GPS1, A0A067GQ30, A0A067GZ61, A0A067H836
Endoplasmic reticulum chaperone complex, and Calreticulin family: A0A067EGQ5, A0A067EQV8, A0A067F2E4, A0A067FAC8, A0A067GAE0, A0A067GPS1, A0A067GZ61
ERO1-like superfamily, and Disulphide isomerase: A0A067EQF8, A0A067ESM8, A0A067F7U6, A0A067GJ96, A0A067GYQ8
Mixed, incl. Response to superoxide, and Methylglyoxal catabolic process to lactate: A0A067CZM5, A0A067D018, A0A067D775, A0A067D9G4, A0A067DAJ6, A0A067DB37, A0A067DBU3, A0A067DDK4, A0A067DEQ7, A0A067DHR3, A0A067DIC0, A0A067DIQ6, A0A067DJB0, A0A067DKT4, A0A067DLN1, A0A067DMD5, A0A067DQC0, A0A067DU67, A0A067DVA7, A0A067E4J3, A0A067EC49, A0A067ESH7, A0A067EUV6, A0A067EW53, A0A067EX91, A0A067F0X0, A0A067F1D7, A0A067F2C7, A0A067F2G2, A0A067F2M6, A0A067F3F0, A0A067F977, A0A067FGE7, A0A067FJK2, A0A067FKJ5, A0A067FN68, A0A067FVK3, A0A067FX34, A0A067G2E9, A0A067G4I9, A0A067G4N1, A0A067G5S4, A0A067G788, A0A067GB80, A0A067GBE7, A0A067GD36, A0A067GJA1, A0A067GJV4, A0A067GM39, A0A067GMM5, A0A067GS75
Superoxide dismutase activity, and DJ-1/PfpI: A0A067CZM5, A0A067D775, A0A067D9G4, A0A067DAJ6, A0A067DDK4, A0A067DEQ7, A0A067DHR3, A0A067DIC0, A0A067DIQ6, A0A067DJB0, A0A067DLN1, A0A067DMD5, A0A067DQC0, A0A067DVA7, A0A067E4J3, A0A067EC49, A0A067EUV6, A0A067EX91, A0A067F0X0, A0A067F2G2, A0A067F2M6, A0A067F3F0, A0A067F977, A0A067FKJ5, A0A067FVK3, A0A067FX34, A0A067G2E9, A0A067G5S4, A0A067G788, A0A067GBE7, A0A067GJV4, A0A067GMM5
